UMP biosynthesis via de novo pathway in Tahibacter aquaticus

Class: Pyrimidine metabolism. Proteins placed by automatic annotation (unreviewed entries).

Sub-pathway: (S)-dihydroorotate from bicarbonate
Step 1 of 3: carbamoyl-phosphate synthase (glutamine-hydrolyzing) (EC 6.3.5.5); glutaminase (EC 3.5.1.2). Genes: carA (DFR29_12551, A0A4R6YK36)
  hydrogencarbonate + L-glutamine + 2 ATP + H2O = carbamoyl phosphate + L-glutamate + 2 ADP + phosphate + 2 H(+) [RHEA:18633]
  L-glutamine + H2O = L-glutamate + NH4(+) [RHEA:15889]
Step 1 of 3: carbamoyl-phosphate synthase (glutamine-hydrolyzing) (EC 6.3.5.5); carbamoyl-phosphate synthase (ammonia) (EC 6.3.4.16). Genes: carB (DFR29_12553, A0A4R6YK09)
  hydrogencarbonate + L-glutamine + 2 ATP + H2O = carbamoyl phosphate + L-glutamate + 2 ADP + phosphate + 2 H(+) [RHEA:18633]
  hydrogencarbonate + NH4(+) + 2 ATP = carbamoyl phosphate + 2 ADP + phosphate + 2 H(+) [RHEA:18029]
Step 2 of 3: aspartate carbamoyltransferase (EC 2.1.3.2). Genes: pyrB (DFR29_115109, A0A4R6YQ13)
  carbamoyl phosphate + L-aspartate = N-carbamoyl-L-aspartate + phosphate + H(+) [RHEA:20013]

Sub-pathway: orotate from (S)-dihydroorotate (quinone route)
Step 1 of 1: dihydroorotate dehydrogenase (quinone) (EC 1.3.5.2). Genes: pyrD (DFR29_11081, A0A4R6YTD8)
  (S)-dihydroorotate + a quinone = orotate + a quinol [RHEA:30187]

Sub-pathway: UMP from orotate
Step 1 of 2: orotate phosphoribosyltransferase (EC 2.4.2.10). Genes: pyrE (DFR29_1354, A0A4R6YGB5)
  orotidine 5'-phosphate + diphosphate = orotate + 5-phospho-alpha-D-ribose 1-diphosphate [RHEA:10380]
Step 2 of 2: orotidine-5'-phosphate decarboxylase (EC 4.1.1.23). Genes: pyrF (DFR29_13120, A0A4R6YI30)
  orotidine 5'-phosphate + H(+) = UMP + CO2 [RHEA:11596]
